# Pantothenate and CoA biosynthesis - Fuscovulum ytuae
KEGG pathway fyt00770
Organism: Fuscovulum ytuae (Prokaryotes > Bacteria > Alphaproteobacteria > Fuscovulum)
The steps and any description are KEGG's general ones. This genome's genes are matched to them by orthology.
Only part of this genome's gene assignments is listed here.
Class: Metabolism > Metabolism of cofactors and vitamins

[Coenzyme A biosynthesis, pantothenate => CoA (module M00120, complete in this genome)]
(1) Pantothenate => D-4'-Phosphopantothenate. ATP + Pantothenate <=> ADP + D-4'-Phosphopantothenate (R03018, EC 2.7.1.33). Catalysed by type III pantothenate kinase: QF092_06235.
(2) D-4'-Phosphopantothenate => (R)-4'-Phosphopantothenoyl-L-cysteine. CTP + D-4'-Phosphopantothenate + L-Cysteine <=> CMP + Diphosphate + (R)-4'-Phosphopantothenoyl-L-cysteine (R04231, EC 6.3.2.5). Catalysed by phosphopantothenoylcysteine decarboxylase / phosphopantothenate---cysteine ligase: coaBC (QF092_09525).
(3) (R)-4'-Phosphopantothenoyl-L-cysteine => Pantetheine 4'-phosphate. (R)-4'-Phosphopantothenoyl-L-cysteine <=> Pantetheine 4'-phosphate + CO2 (R03269, EC 4.1.1.36). Catalysed by phosphopantothenoylcysteine decarboxylase / phosphopantothenate---cysteine ligase: coaBC.
(4) Pantetheine 4'-phosphate <=> Dephospho-CoA. ATP + Pantetheine 4'-phosphate <=> Diphosphate + Dephospho-CoA (R03035, EC 2.7.7.3). Catalysed by pantetheine-phosphate adenylyltransferase: coaD (QF092_03540).
(5) Dephospho-CoA => CoA. ATP + Dephospho-CoA <=> ADP + CoA (R00130, EC 2.7.1.24). Catalysed by dephospho-CoA kinase: coaE (QF092_12970).

[Pyrimidine degradation, uracil => beta-alanine, thymine => 3-aminoisobutanoate (module M00046, complete in this genome)]
(1) Uracil <=> 5,6-Dihydrouracil. 5,6-Dihydrouracil + NAD+ <=> Uracil + NADH + H+ (R00977, EC 1.3.1.1). Catalysed by dihydropyrimidine dehydrogenase (NAD+) subunit PreT: QF092_02995; dihydropyrimidine dehydrogenase (NAD+) subunit PreA: preA (QF092_03005).
(2) 5,6-Dihydrouracil => 3-Ureidopropionate. 5,6-Dihydrouracil + H2O <=> 3-Ureidopropionate (R02269, EC 3.5.2.2). Catalysed by dihydropyrimidinase: hydA (QF092_03045).
(3) 3-Ureidopropionate => beta-Alanine. 3-Ureidopropionate + H2O <=> beta-Alanine + CO2 + Ammonia (R00905, EC 3.5.1.6). Catalysed by beta-ureidopropionase / N-carbamoyl-L-amino-acid hydrolase: QF092_03040.
(4) New starting compound: Thymine => (R)-5,6-Dihydrothymine. (R)-5,6-Dihydrothymine + NAD+ <=> Thymine + NADH + H+ (R11026, EC 1.3.1.1). Catalysed by dihydropyrimidine dehydrogenase (NAD+) subunit PreT: QF092_02995; dihydropyrimidine dehydrogenase (NAD+) subunit PreA: preA.
(5) (R)-5,6-Dihydrothymine => (R)-3-Ureidoisobutyrate. (R)-5,6-Dihydrothymine + H2O <=> (R)-3-Ureidoisobutyrate (R03055, EC 3.5.2.2). Catalysed by dihydropyrimidinase: hydA.
(6) (R)-3-Ureidoisobutyrate => (R)-3-Amino-2-methylpropanoate. (R)-3-Ureidoisobutyrate + H2O <=> (R)-3-Amino-2-methylpropanoate + CO2 + Ammonia (R04666, EC 3.5.1.6). Catalysed by beta-ureidopropionase / N-carbamoyl-L-amino-acid hydrolase: QF092_03040.

[Pantothenate biosynthesis, valine/L-aspartate => pantothenate (module M00119, partly present)]
(1) L-Valine <=> 3-Methyl-2-oxobutanoic acid. L-Valine + 2-Oxoglutarate <=> 3-Methyl-2-oxobutanoic acid + L-Glutamate (R01214, EC 2.6.1.42). Catalysed by branched-chain amino acid aminotransferase: QF092_09640, QF092_12370, QF092_13515.
(2) 3-Methyl-2-oxobutanoic acid => 2-Dehydropantoate. 5,10-Methylenetetrahydrofolate + 3-Methyl-2-oxobutanoic acid + H2O <=> Tetrahydrofolate + 2-Dehydropantoate (R01226, EC 2.1.2.11). Catalysed by 3-methyl-2-oxobutanoate hydroxymethyltransferase: QF092_11865, QF092_13625, panB (QF092_14400).
(3) 2-Dehydropantoate <=> (R)-Pantoate. Reaction R02472.
(4) New starting compound: L-Aspartate => beta-Alanine. Reaction R00489.
(5) (R)-Pantoate + beta-Alanine => Pantothenate. ATP + (R)-Pantoate + beta-Alanine <=> AMP + Diphosphate + Pantothenate (R02473, EC 6.3.2.1). Catalysed by pantoate--beta-alanine ligase: panC (QF092_14405).

[Further reactions]
- 3-Aminopropanal => beta-Alanine. 3-Aminopropanal + NAD+ + H2O <=> beta-Alanine + NADH + H+ (R00904, EC 1.2.1.3). Catalysed by aldehyde dehydrogenase (NAD+): QF092_02115, QF092_14170, QF092_16260.
- Pantetheine 4'-phosphate <=> Dephospho-CoA. Dephospho-CoA + H2O <=> Pantetheine 4'-phosphate + AMP (R03036, EC 3.6.1.9). Catalysed by nucleoside triphosphate diphosphatase: mazG (QF092_02770).
- CoA + Apo-[acyl-carrier protein] => Acyl-carrier protein + Adenosine 3',5'-bisphosphate. CoA + Apo-[acyl-carrier protein] <=> Adenosine 3',5'-bisphosphate + Acyl-carrier protein (R01625, EC 2.7.8.7). Catalysed by holo-[acyl-carrier protein] synthase: acpS (QF092_10465).
- Pyruvate => (S)-2-Acetolactate. (S)-2-Acetolactate + CO2 <=> 2 Pyruvate (R00226, EC 2.2.1.6). Catalysed by acetolactate synthase I/II/III large subunit: QF092_04860, QF092_07985, QF092_09225; acetolactate synthase I/III small subunit: ilvN (QF092_04865).
- (S)-2-Acetolactate => (R)-2,3-Dihydroxy-3-methylbutanoate. (R)-2,3-Dihydroxy-3-methylbutanoate + NADP+ <=> (S)-2-Acetolactate + NADPH + H+ (R04439, EC 1.1.1.86). Catalysed by ketol-acid reductoisomerase: ilvC (QF092_00235).
- (R)-2,3-Dihydroxy-3-methylbutanoate => 3-Methyl-2-oxobutanoic acid. (R)-2,3-Dihydroxy-3-methylbutanoate <=> 3-Methyl-2-oxobutanoic acid + H2O (R04441, EC 4.2.1.9). Catalysed by dihydroxy-acid dehydratase: ilvD (QF092_16800), ilvD (QF092_19825).
- Pantetheine => Pantetheine 4'-phosphate. ATP + Pantetheine <=> ADP + Pantetheine 4'-phosphate (R02971, EC 2.7.1.33). Catalysed by type III pantothenate kinase: QF092_06235.
- N-((R)-Pantothenoyl)-L-cysteine => (R)-4'-Phosphopantothenoyl-L-cysteine. ATP + N-((R)-Pantothenoyl)-L-cysteine <=> ADP + (R)-4'-Phosphopantothenoyl-L-cysteine (R04391, EC 2.7.1.33). Catalysed by type III pantothenate kinase: QF092_06235.

[Modules complete in this genome]
- Valine/isoleucine biosynthesis, pyruvate => valine / 2-oxobutanoate => isoleucine (M00019)
- Pyrimidine degradation, uracil => beta-alanine, thymine => 3-aminoisobutanoate (M00046)
- Coenzyme A biosynthesis, pantothenate => CoA (M00120)
